Organism: Miscanthus sinensis
Source: MapMan bin assignment (PLAZA 5.0)

Genes assigned to this bin (19):
Misin09G146700 Misin10G125000 Misin07G509100 Misin18G022900 Misin07G426500 Misin18G086900 Misin08G221400 Misin03G240100 Misin19G010900 Misin12G167300 Misin03G176700 Misin11G157900 MisinT440900 Misin13G159100 Misin01G178700 Misin07G250400 Misin04G187200 Misin04G257200 Misin08G293200

MapMan bin: Cytoskeleton organisation > microtubular network > Kinesin microtubule-based motor protein activities > motor protein (Kinesin-7)
Identifier: 20.1.3.6
Parent bin: Cytoskeleton organisation > microtubular network > Kinesin microtubule-based motor protein activities
